Clusters of the STRING functional association network
Organism: Bordetella hinzii
Each line gives the genes, then the name.

hcnA_1, fdx_1, AKQ54297.1, ptrA, mrpA, AKQ56155.1, nuoN, nuoM, nuoL, nuoK, nuoJ, nuoI, nuoH, nqo3, nuoF, nqo2_2, nuoD, nuoC1, nuoB, ndhC, hcnA_2, ctaE, ctaD, ctaC, petA, fbcH, petC_2, azoB -> NADH dehydrogenase activity, and Respirasome
hcnA_1, fdx_1, AKQ54297.1, mrpA, nuoN, nuoM, nuoL, nuoK, nuoJ, nuoI, nuoH, nqo3, nuoF, nqo2_2, nuoD, nuoC1, nuoB, ndhC, hcnA_2 -> Quinone binding, and Proton-conducting membrane transporter
nuoN, nuoM, nuoL, nuoK, nuoJ, nuoI, nuoH, nqo3, nuoF, nqo2_2, nuoD, nuoC1, nuoB, ndhC -> Quinone, and Plasma membrane respiratory chain complex I
nuoM, nuoL, nuoK, nuoI, nuoH, nqo3, nuoC1 -> Quinone, and Proton-conducting membrane transporter
ptrA, AKQ56155.1, petA, fbcH, petC_2 -> Ubiquinol-cytochrome-c reductase activity, and Cytochrome c-like domain
cyoA_1, cyoB_1, cyoC_1, cyoD_1, cyoA_2, cyoB_2, cyoC_2, cyoD_2 -> Oxidoreductase activity, acting on a heme group of donors
cc4_1, AKQ54368.1, cycA, senC2, tlpA, adhB_2, cc4_2, yhbJ, rlpA, AKQ57578.1, AKQ57733.1, ctaB, ctaA, AKQ57736.1, AKQ57737.1, AKQ57738.1 -> Mixed, incl. Cytochrome c-like domain, and Copper chaperone SCO1/SenC
cc4_1, AKQ54368.1, cycA, AKQ57578.1, AKQ57733.1, ctaB, ctaA, AKQ57736.1, AKQ57737.1, AKQ57738.1 -> Mixed, incl. Cytochrome c-like domain, and SURF1 family
ctaB, ctaA, AKQ57736.1, AKQ57737.1, AKQ57738.1 -> Mixed, incl. SURF1 family, and UbiA prenyltransferase family
ythA, cydB_1, cydX, cydB_2, cydA -> Aerobic electron transport chain
copA_1, AKQ54748.1, norB_2, AKQ54750.1, AKQ54751.1, ccoP, AKQ54753.1, AKQ54754.1, fepD_2, ohrR_1, ohrB, ybhF_1, yadH_1, norB_1, AKQ57040.1, AKQ57041.1, AKQ57042.1, copA_2, ompW -> Mixed, incl. Cytochrome c-like domain, and Respiratory chain complex IV
copA_1, AKQ54748.1, norB_2, AKQ54750.1, AKQ54751.1, ccoP, AKQ54753.1, norB_1, AKQ57040.1, AKQ57041.1, AKQ57042.1, copA_2, ompW -> Mixed, incl. Cytochrome c-like domain, and Respiratory chain complex IV
norB_2, AKQ54750.1, AKQ54751.1, ccoP, AKQ54753.1, norB_1, AKQ57040.1 -> Mixed, incl. Respiratory chain complex IV, and Cytochrome c oxidase, monohaem subunit/FixO
AKQ54754.1, fepD_2, ohrR_1, ohrB, ybhF_1, yadH_1 -> Mixed, incl. OsmC/Ohr family, and ABC-2 type transporter
rseP, cdsA, ispU, frr, pyrH, tsf -> Mixed, incl. PDZ domain 6, and De novo CTP biosynthetic process
AKQ53776.1, fdhL_1, novR_4, AKQ55854.1, tkrA_1, adhB_1, AKQ55857.1, AKQ55858.1, AKQ55859.1, AKQ56153.1, AKQ56154.1, AKQ56964.1, fdhS, fdhL_3, fdhC -> Mixed, incl. GMC oxidoreductase, and Membrane-bound alcohol dehydrogenase, cytochrome c subunit
AKQ56153.1, AKQ56154.1, fdhS, fdhL_3, fdhC -> GMC oxidoreductase, and Purine nucleobase transport
novR_4, AKQ55854.1, tkrA_1, adhB_1, AKQ55857.1, AKQ55858.1, AKQ55859.1 -> Mixed, incl. MORN variant, and Thiosulfate dehydrogenase activity
kynU_1, thiF, ppc, dmfA2, nlhH_2, AKQ54183.1, pucA, cofC, iorB, iorA, fdsD, fdhD, AKQ54651.1, hndC, nqo2_1, AKQ54654.1, moaA, mobA, moeA, moaB, moaE, moaD, moaC, kynA, kynB, modA, modB_1, cysA_3, mopA, mog, pckG, yedZ, yedY, nlhH_3, selD, selA, fdhE, fdoI, fdoH, fdoG_1, fdoG_2, AKQ57749.1, AKQ57750.1, fghA, flhA_2 -> Mixed, incl. Prosthetic group metabolic process, and Methane metabolism
kynU_1, ppc, dmfA2, nlhH_2, AKQ54183.1, fdsD, fdhD, AKQ54651.1, hndC, nqo2_1, kynA, kynB, pckG, nlhH_3, selD, selA, fdhE, fdoI, fdoH, fdoG_1, fdoG_2 -> Mixed, incl. Methane metabolism, and Kynurenine metabolic process
ppc, dmfA2, fdsD, fdhD, AKQ54651.1, hndC, nqo2_1, pckG, selD, selA, fdhE, fdoI, fdoH, fdoG_1, fdoG_2 -> Methane metabolism, and Selenium
fdsD, fdhD, AKQ54651.1, hndC, nqo2_1 -> NADH dehydrogenase complex, and Molybdopterin oxidoreductase Fe4S4 domain
fdhE, fdoI, fdoH, fdoG_1, fdoG_2 -> Formate dehydrogenase (NAD+) activity, and Nitrate assimilation
kynU_1, nlhH_2, AKQ54183.1, kynA, kynB, nlhH_3 -> Tryptophan catabolism, and Carboxylesterase family
thiF, pucA, cofC, iorB, iorA, AKQ54654.1, moaA, mobA, moeA, moaB, moaE, moaD, moaC, modA, modB_1, cysA_3, mopA, mog, yedZ, yedY -> Prosthetic group metabolic process, and Molybdate ion transport
thiF, AKQ54654.1, moaA, mobA, moeA, moaB, moaE, moaD, moaC, mog -> Prosthetic group metabolic process
moaA, moeA, moaB, moaC, mog -> Molybdenum cofactor biosynthesis, conserved site, and S-adenosyl-L-methionine binding
pucA, cofC, iorB, iorA, yedZ, yedY -> Mixed, incl. Molybdopterin cofactor binding, and Ferric reductase like transmembrane component
aspS, metG, thrS, ileS, pheT, pheS, valS, leuS, proS, gltX, argS, gluQ -> Aminoacyl-tRNA synthetase
cyaY, AKQ54412.1, thcC_1, camA, AKQ54415.1, bphE, hcaE, nfrA2, ridA, cynR_5, AKQ54785.1, nudF, petF1, andAb, andAa, yfkJ, iscR, iscS, iscU, iscA, hscB, hscA, fdx_2, iscX, nsrR, hmp, yqeY, erpA, AKQ57353.1, rubA2, thcD, AKQ57709.1, AKQ57710.1, pht4, pht2, pht5, pht3, AKQ57715.1 -> Mixed, incl. Iron-sulfur cluster assembly, and Dioxygenase
AKQ54412.1, thcC_1, camA, AKQ54415.1, bphE, hcaE, nfrA2, ridA, andAb, andAa, nsrR, hmp, yqeY, rubA2, thcD, AKQ57709.1, AKQ57710.1, pht4, pht2, pht5, pht3, AKQ57715.1 -> Mixed, incl. Polycyclic aromatic hydrocarbon degradation, and Reductase C-terminal
AKQ54412.1, thcC_1, camA, AKQ54415.1, bphE, hcaE, nfrA2, ridA, andAb, andAa, nsrR, hmp, yqeY, rubA2, thcD -> Mixed, incl. Reductase C-terminal, and Oxidoreductase activity, acting on paired donors, with incorporation or reduction of molecular oxygen, NAD(P)H as one donor, and incorporation of two atoms of oxygen into one donor
camA, andAb, andAa, rubA2, thcD -> Reductase C-terminal, and Rieske-like [2Fe-2S] domain
AKQ54412.1, thcC_1, AKQ54415.1, bphE, hcaE -> Oxidoreductase activity, acting on paired donors, with incorporation or reduction of molecular oxygen, NAD(P)H as one donor, and incorporation of two atoms of oxygen into one donor, and Adrenodoxin
metG, ileS, leuS, proS, argS -> Aminoacyl-tRNA synthetase, class Ia, anticodon-binding
AKQ57710.1, pht4, pht2, pht5, pht3 -> Polycyclic aromatic hydrocarbon degradation
cyaY, cynR_5, AKQ54785.1, nudF, petF1, yfkJ, iscR, iscS, iscU, iscA, hscB, hscA, fdx_2, iscX, erpA, AKQ57353.1 -> Iron-sulfur cluster assembly, and 2Fe-2S iron-sulfur cluster binding domain
cyaY, yfkJ, iscR, iscS, iscU, iscA, hscB, hscA, fdx_2, iscX -> Iron-sulfur cluster assembly, and Protein dephosphorylation
iscR, iscS, iscU, iscA, hscB -> [2Fe-2S] cluster assembly, and FeS cluster biogenesis
flaG, fliD, fliS, fliE, fliF, fliG, fliH, fliI, fliJ, fliK, cheC1, fliM, fliN, fliO, fliP, fliQ, fliR, flgL, flgK, flgJ, flgI, flgH, flgG, flgF, flgE, flgD, flgC, flgB, flgA, flgM, AKQ56004.1, flhF, flhA_1, flhB_2, motB, motA, flhC, flhD, fliA, flaA -> Flagellar assembly
